Glutathione metabolism - Fusobacterium polymorphum
KEGG pathway fpol00480
Organism: Fusobacterium polymorphum (Prokaryotes > Bacteria > Fusobacteriota > Fusobacterium)
Genes are placed on KEGG's reference pathway by orthology. The organism may not use every step.
Class: Metabolism > Metabolism of other amino acids

[Reactions]
- 5-Oxoproline => L-Glutamate. ATP + 5-Oxoproline + 2 H2O <=> ADP + Orthophosphate + L-Glutamate (R00251, EC 3.5.2.9). Catalysed by 5-oxoprolinase (ATP-hydrolysing) subunit A: ERS445057_01903.
- Glutathione => Glutathione disulfide. Hydrogen peroxide + 2 Glutathione <=> Glutathione disulfide + 2 H2O (R00274, EC 1.11.1.9). Catalysed by glutathione peroxidase: bsaA (ERS445057_00118).
- Cys-Gly => Glycine + L-Cysteine. Cys-Gly + H2O <=> L-Cysteine + Glycine (R00899, EC 3.4.11.1, 3.4.13.-). Catalysed by leucyl aminopeptidase: pepA_1 (ERS445057_00457); dipeptidase D: pepD_1 (ERS445057_00242), pepD_2 (ERS445057_00911).
- R-S-Cysteinylglycine => S-Substituted L-cysteine + Glycine. R-S-Cysteinylglycine + H2O <=> S-Substituted L-cysteine + Glycine (R04951, EC 3.4.11.1, 3.4.13.-). Catalysed by leucyl aminopeptidase: pepA_1; dipeptidase D: pepD_1, pepD_2.
